Alternate Carbon Metabolism in Thermophagus xiamenensis HS1
Subsystem of EMBL GEMs Thermophagus xiamenensis HS1, a genome-scale metabolic model of Thermophagus xiamenensis HS1. It holds 77 reactions and 65 genes.
The model file names no subsystems; reactions are grouped by the subsystem or pathway that their identifiers have in BiGG, VMH, KEGG or MetaCyc, so a group may be only a fragment of its pathway.

reaction | equation | compartment | EC | gene rule | PMID
12PPDt: S-Propane-1,2-diol facilitated transport | (S)-Propane-1,2-diol [extracellular space] <=> (S)-Propane-1,2-diol [cytosol] | several | - | - | -
5DGLCNR: 5-dehydro-D-gluconate reductase | 5-Dehydro-D-gluconate + H+ + NADPH <=> D-Gluconate + NADP+ | cytosol | 1.1.1.69 | WP_010528097.1 | -
A5PISO: Arabinose-5-phosphate isomerase | D-Ribulose 5-phosphate <=> D-Arabinose 5-phosphate | cytosol | 5.3.1.13 | WP_010528031.1 | -
ACM6PH: N-acetylmuramate 6-phosphate hydrolase | N-acetylmuramate 6-phosphate + H2O => N-Acetyl-D-glucosamine 6-phosphate + D-Lactate | cytosol | 4.2.1.126 | WP_010526397.1 | -
ALCD1: Alcohol dehydrogenase (methanol) | Methanol + NAD+ <=> Formaldehyde + H+ + NADH | cytosol | 1.1.1.244 | WP_010527356.1 | -
ALCD19: Alcohol dehydrogenase (glycerol) | D-Glyceraldehyde + H+ + NADH <=> Glycerol + NAD+ | cytosol | 1.1.1.72 | WP_010526646.1 | -
ALLTAMH: Allantoate amidohydrolase | Allantoate + 2 H+ + 2 H2O => CO2 + 2 Ammonium + (-)-Ureidoglycolate | cytosol | 3.5.3.9 | - | -
ARABDI: L-fucose isomerase | D Arabinose <=> D-Ribulose | cytosol | 5.3.1.3 | WP_044138374.1 | -
ARAI: L-arabinose isomerase | L-Arabinose <=> L-Ribulose | cytosol | 5.3.1.4 | WP_010527226.1 | -
RBK_L1: L-ribulokinase (L-ribulose) | ATP + L-Ribulose => ADP + H+ + L-Ribulose 5-phosphate | cytosol | 2.7.1.16 | WP_010527229.1 | -
RBP4E: L-ribulose-phosphate 4-epimerase | L-Ribulose 5-phosphate <=> D-Xylulose 5-phosphate | cytosol | 5.1.3.4 | WP_010527228.1 | -
ARGDr: Arginine deiminase | L-Arginine + H2O => L-Citrulline + Ammonium | cytosol | 3.5.3.6 | WP_010527772.1 | -
CDGUNPD: 3,5-cyclic-nucleotide phosphodiesterase | H2O + Cyclic diguanosine monophosphate => H+ + 5-Phosphoguanylyl(3->5)guanosine | cytosol | - | WP_010527275.1 or WP_010527685.1 or WP_010528701.1 | -
CYTDH: Cytidine hydrolase | Cytidine + H2O => Cytosine + D-Ribose | cytosol | 3.2.2.8 | - | -
RBK: Ribokinase | ATP + D-Ribose => ADP + H+ + Alpha-D-Ribose 5-phosphate | cytosol | 2.7.1.15 | WP_010528029.1 | -
FFSD: Beta-fructofuranosidase | H2O + Sucrose 6-phosphate => D-Fructose + D-Glucose 6-phosphate | cytosol | 3.2.1.26 | - | -
HEX7: Hexokinase (D-fructose:ATP) | ATP + D-Fructose => ADP + D-Fructose 6-phosphate + H+ | cytosol | 2.7.1.4 | WP_010528297.1 | -
MAN6PI: Mannose-6-phosphate isomerase | D-Mannose 6-phosphate <=> D-Fructose 6-phosphate | cytosol | 5.3.1.8 | WP_010528389.1 or WP_010528811.1 | -
SBTPD: Sorbitol-6-phosphate dehydrogenase | NAD+ + D-Sorbitol 6-phosphate <=> D-Fructose 6-phosphate + H+ + NADH | cytosol | 1.1.1.140 | WP_010528130.1 | -
XYLI2: Xylose isomerase | D-Glucose <=> D-Fructose | cytosol | 5.3.1.5 | WP_010528781.1 | -
PGMT: Phosphoglucomutase | D-Glucose 1-phosphate <=> D-Glucose 6-phosphate | cytosol | 5.4.2.5 | WP_010527147.1 or WP_010527753.1 or WP_010528028.1 | -
TRE6PS: Alpha,alpha-trehalose-phosphate synthase (UDP-forming) | D-Glucose 6-phosphate + UDPglucose => H+ + Alpha,alpha'-Trehalose 6-phosphate + UDP | cytosol | 2.4.1.15 | WP_010528085.1 | -
TRE6PH: Trehalose-6-phosphate hydrolase | H2O + Alpha,alpha'-Trehalose 6-phosphate => D-Glucose 6-phosphate + D-Glucose | cytosol | 3.2.1.93 | WP_010526531.1 | -
TRE6PP: Trehalose-phosphatase | H2O + Alpha,alpha'-Trehalose 6-phosphate => Phosphate + Trehalose | cytosol | 3.1.3.12 | WP_010526794.1 | -
MTI: Maltose trehalose isomerase | Trehalose <=> Maltose | cytosol | 5.4.99.16 | WP_010526530.1 | -
AMALT1: Amylomaltase (maltotriose) | Maltose + Maltotriose => D-Glucose + Maltotetraose | cytosol | 2.4.1.25 | WP_081474936.1 | -
AMALT2: Amylomaltase (maltotetraose) | Maltose + Maltotetraose => D-Glucose + Maltopentaose | cytosol | 2.4.1.25 | WP_081474936.1 | -
AMALT3: Amylomaltase (maltopentaose) | Maltose + Maltopentaose => D-Glucose + Maltohexaose | cytosol | 2.4.1.25 | WP_081474936.1 | -
AMALT4: Amylomaltase (maltohexaose) | Maltose + Maltohexaose => D-Glucose + Maltoheptaose | cytosol | 2.4.1.25 | WP_081474936.1 | -
MLTG5: Maltodextrin glucosidase (maltoheptaose) | H2O + Maltoheptaose => D-Glucose + Maltohexaose | cytosol | 3.2.1.20 | WP_010526591.1 | -
MLTG4: Maltodextrin glucosidase (maltohexaose) | H2O + Maltohexaose => D-Glucose + Maltopentaose | cytosol | 3.2.1.20 | WP_010526591.1 | -
MLTG3: Maltodextrin glucosidase (maltopentaose) | H2O + Maltopentaose => D-Glucose + Maltotetraose | cytosol | 3.2.1.74 | WP_010526591.1 | -
MLTG2: Maltodextrin glucosidase (maltotetraose) | H2O + Maltotetraose => D-Glucose + Maltotriose | cytosol | - | WP_010526591.1 | -
MLTG1: Maltodextrin glucosidase (maltotriose) | H2O + Maltotriose => D-Glucose + Maltose | cytosol | 3.2.1.20 | WP_010526591.1 | -
G3PD2: Glycerol-3-phosphate dehydrogenase (NADP) | Glycerol 3-phosphate + NADP+ <=> Dihydroxyacetone phosphate + H+ + NADPH | cytosol | 1.1.1.94 | - | -
ALKP: Alkaline phosphatase | Dihydroxyacetone phosphate + H2O => Dihydroxyacetone + Phosphate | cytosol | 3.1.3.2 | WP_029626735.1 | -
RMPA: Rhamnulose-1-phosphate aldolase | L-Rhamnulose 1-phosphate <=> Dihydroxyacetone phosphate + L-Lactaldehyde | cytosol | 4.1.2.19 | - | -
TGBPA: Tagatose-bisphosphate aldolase | D-Tagatose 1,6-biphosphate <=> Dihydroxyacetone phosphate + Glyceraldehyde 3-phosphate | cytosol | 4.1.2.40 | - | -
LCADi: Lactaldehyde dehydrogenase | H2O + L-Lactaldehyde + NAD+ => 2 H+ + L-Lactate + NADH | cytosol | 1.2.1.22 | - | -
G6PDA: Glucosamine-6-phosphate deaminase | D-Glucosamine 6-phosphate + H2O => D-Fructose 6-phosphate + Ammonium | cytosol | 3.5.99.6 | WP_010526395.1 | -
GALS3: A-galactosidase (melibiose) | H2O + Melibiose => D-Galactose + D-Glucose | cytosol | 3.2.1.22 | WP_010526591.1 | -
GALKr: Galactokinase | ATP + D-Galactose <=> ADP + Alpha-D-Galactose 1-phosphate + H+ | cytosol | 2.7.1.6 | WP_029626576.1 | -
UGLT: UDPglucose--hexose-1-phosphate uridylyltransferase | Alpha-D-Galactose 1-phosphate + UDPglucose <=> D-Glucose 1-phosphate + UDPgalactose | cytosol | 2.7.7.12 | WP_010527424.1 | -
UDPG4E: UDPglucose 4-epimerase | UDPglucose <=> UDPgalactose | cytosol | 5.1.3.2 | WP_010526629.1 or WP_010526636.1 or WP_081474954.1 | -
GLTPD: Galactitol-1-phosphate dehydrogenase | Galactitol 1-phosphate + NAD+ <=> H+ + NADH + D-Tagatose 6-phosphate | cytosol | 1.1.1.251, 1.1.1. | - | -
PFK_2: Phosphofructokinase | ATP + D-Tagatose 6-phosphate => ADP + H+ + D-Tagatose 1,6-biphosphate | cytosol | 2.7.1.56 | WP_010527618.1 or WP_010527727.1 | -
GUI1: Glucuronate isomerase (D-glucuronate) | D-Glucuronate <=> D-Fructuronate | cytosol | 5.3.1.12 | WP_029626657.1 | -
MANAO: Mannonate oxidoreductase | D-Mannonate + NAD+ <=> D-Fructuronate + H+ + NADH | cytosol | 1.1.1.57 | WP_010528298.1 | -
GUI2: Glucuronate isomerase (D-galacturonate) | D-Galacturonate <=> D-Tagaturonate | cytosol | 5.3.1.12 | WP_029626657.1 | -
HEX4: Hexokinase (D-mannose:ATP) | ATP + D-Mannose => ADP + H+ + D-Mannose 6-phosphate | cytosol | 2.7.1.7 | - | -
PMANM: Phosphomannomutase | D-Mannose 1-phosphate <=> D-Mannose 6-phosphate | cytosol | 5.4.2.8 | WP_010526118.1 or WP_010526154.1 | -
HPYRRx: Hydroxypyruvate reductase (NADH) | H+ + Hydroxypyruvate + NADH => (R)-Glycerate + NAD+ | cytosol | 1.1.1.81 | WP_010526072.1 or WP_010528005.1 | -
INOSR: Ketoinositol reductase | Myo-Inositol + NADP+ <=> H+ + NADPH + 2-Inosose | cytosol | - | WP_010528467.1 | -
LACZ: B-galactosidase | H2O + Lactose => D-Galactose + D-Glucose | cytosol | 3.2.1.23 | WP_010526483.1 or WP_010527239.1 or WP_010527647.1 or WP_010527976.1 or WP_010528120.1 | -
LACZpp: B-galactosidase | H2O + Lactose => D-Galactose + D-Glucose | periplasm | 3.2.1.23 | WP_010526483.1 or WP_010527835.1 | -
LYXI: Lyxose isomerase | L-Lyxose => L-Xylulose | cytosol | 5.3.1.- | WP_010528123.1 | -
XYLK2: L-xylulokinase | ATP + L-Xylulose => ADP + H+ + L-Xylulose 5-phosphate | cytosol | 2.7.1.53 | WP_010527229.1 | -
X5PL3E: L-xylulose 5-phosphate 3-epimerase | L-Xylulose 5-phosphate => L-Ribulose 5-phosphate | cytosol | 5.1.3.22 | WP_010527228.1 | -
MMM: Methylmalonyl-CoA mutase | Succinyl-CoA => (S)-Methylmalonyl-CoA | cytosol | - | WP_010526309.1 | -
MMCD: Methylmalonyl-CoA decarboxylase | H+ + (S)-Methylmalonyl-CoA => CO2 + Propanoyl-CoA | cytosol | 4.1.1.9 | - | -
POR3b: Pyruvate synthase | 2-Oxobutanoate + CoA + Ferredoxin (oxidized form 4:2) <=> CO2 + H+ + Propanoyl-CoA + Ferredoxin (reduced form 4:2) | cytosol | - | WP_010528514.1 and WP_010528515.1 and WP_010528517.1 and WP_044138822.1 | -
VOR1b: 4-methyl-2-oxopentaoate dehydrogenase (ferredoxin) | 4-Methyl-2-oxopentanoate + CoA + Ferredoxin (oxidized form 4:2) <=> CO2 + H+ + Isovaleryl-CoA + Ferredoxin (reduced form 4:2) | cytosol | - | WP_010528514.1 and WP_010528515.1 and WP_010528517.1 and WP_044138822.1 | -
VOR2b: 3-methyl-2-oxobutanoate dehydrogenase (ferredoxin) | 3-Methyl-2-oxobutanoate + CoA + Ferredoxin (oxidized form 4:2) <=> CO2 + H+ + Isobutyryl-CoA + Ferredoxin (reduced form 4:2) | cytosol | - | WP_010528514.1 and WP_010528515.1 and WP_010528517.1 and WP_044138822.1 | -
VOR3b: 3-methyl-2-oxopentanoate dehydrogenase (ferredoxin) | (S)-3-Methyl-2-oxopentanoate + CoA + Ferredoxin (oxidized form 4:2) <=> CO2 + H+ + 2-Methylbutanoyl-CoA + Ferredoxin (reduced form 4:2) | cytosol | - | WP_010528514.1 and WP_010528515.1 and WP_010528517.1 and WP_044138822.1 | -
PTA2: Phosphate acetyltransferase | Phosphate + Propanoyl-CoA => CoA + Propanoyl phosphate | cytosol | 2.3.1.8 | WP_010527395.1 | -
PPAKr: Propionate kinase | ADP + Propanoyl phosphate <=> ATP + Propionate (n-C3:0) | cytosol | 2.7.2.15 | WP_029626571.1 | -
ACCOAL: Acetate-CoA ligase (ADP-forming) | ATP + CoA + Propionate (n-C3:0) => ADP + Phosphate + Propanoyl-CoA | cytosol | 6.2.1.13 | - | -
MME: Methylmalonyl-CoA epimerase | (R)-Methylmalonyl-CoA <=> (S)-Methylmalonyl-CoA | cytosol | 5.1.99.1 | WP_010528272.1 | -
MMM2: Methylmalonyl-CoA mutase | Succinyl-CoA => (R)-Methylmalonyl-CoA | cytosol | 5.4.99.2 | WP_010526309.1 or (WP_010526309.1 and WP_010526311.1) | -
MNNH: D-mannonate hydrolyase | D-Mannonate => 2-Dehydro-3-deoxy-D-gluconate + H2O | cytosol | 4.2.1.8 | WP_010528257.1 | -
DDGLK: 2-dehydro-3-deoxygluconokinase | 2-Dehydro-3-deoxy-D-gluconate + ATP => 2-Dehydro-3-deoxy-D-gluconate 6-phosphate + ADP + H+ | cytosol | 2.7.1.45 | WP_010528102.1 | -
PPM2: Phosphopentomutase 2 (deoxyribose) | 2-Deoxy-D-ribose 1-phosphate <=> 2-Deoxy-D-ribose 5-phosphate | cytosol | 5.4.2.7 | - | -
DRPA: Deoxyribose-phosphate aldolase | 2-Deoxy-D-ribose 5-phosphate => Acetaldehyde + Glyceraldehyde 3-phosphate | cytosol | 4.1.2.4 | WP_010527712.1 | -
RMI: L-rhamnose isomerase | L-Rhamnose <=> L-Rhamnulose | cytosol | 5.3.1.14 | WP_010528123.1 | -
RMK: Rhamnulokinase | ATP + L-Rhamnulose => ADP + H+ + L-Rhamnulose 1-phosphate | cytosol | 2.7.1.5 | WP_010528122.1 | -
XYLI1: Xylose isomerase | D-Xylose <=> D-Xylulose | cytosol | 5.3.1.5 | WP_010528781.1 | -
XYLK: Xylulokinase | ATP + D-Xylulose => ADP + H+ + D-Xylulose 5-phosphate | cytosol | 2.7.1.17 | WP_010527229.1 or WP_010528780.1 | -